A KEGG organism pathway
Organism: Eumetopias jubatus (Steller sea lion) (Eukaryotes > Animals > Mammals > Carnivora)
Projected from a reference pathway through KEGG orthologs, so not all of it need apply to this organism.

Reaction sequence 1:
1. Lactosylceramide => Globotriaosylceramide. UDP-D-galactose + Lactosylceramide <=> UDP + Globotriaosylceramide (R05960, EC 2.4.1.228). Catalysed by lactosylceramide 4-alpha-galactosyltransferase: A4GALT (114218319).
2. Globotriaosylceramide => Globoside. UDP-N-acetyl-D-galactosamine + Globotriaosylceramide <=> UDP + Globoside (R05962, EC 2.4.1.79). Catalysed by galactosylgalactosylglucosylceramide beta-D-acetylgalactosaminyltransferase: B3GALNT1 (114209060).

Further reactions:
Lactosylceramide => iGb3-Cer. UDP-D-galactose + Lactosylceramide <=> UDP + iGb3-Cer (R11320, EC 2.4.1.87). Catalysed by alpha-1,3-galactosyltransferase 2: A3GALT2 (114217073).
iGb3-Cer => iGb4-Cer. UDP-N-acetyl-D-galactosamine + iGb3-Cer <=> UDP + iGb4-Cer (R11321, EC 2.4.1.79). Catalysed by galactosylgalactosylglucosylceramide beta-D-acetylgalactosaminyltransferase: B3GALNT1.
iGb4-Cer => (Gal)2 (GalNAc)2 (Glc)1 (Cer)1. UDP-N-acetyl-D-galactosamine + iGb4-Cer <=> UDP + G02977 (R11322, EC 2.4.1.88). Catalysed by globoside alpha-N-acetylgalactosaminyltransferase: GBGT1 (114198874).
Globotriaosylceramide => Lactosylceramide. H2O + Globotriaosylceramide <=> D-Galactose + Lactosylceramide (R05961, EC 3.2.1.22). Catalysed by alpha-galactosidase: 114202973, GLA (114202977).
Globoside => Globotriaosylceramide. H2O + Globoside <=> N-Acetyl-D-galactosamine + Globotriaosylceramide (R05963, EC 3.2.1.52). Catalysed by hexosaminidase: HEXA (114206354), HEXB (114217593).
Globoside => Galactosylgloboside. UDP-D-galactose + Globoside <=> UDP + Galactosylgloboside (R05964, EC 2.4.1.-). Catalysed by beta-1,3-galactosyltransferase 5: B3GALT5 (114226366).
(Gal)4 (GalNAc)1 (Glc)1 (GlcNAc)1 (Cer)1 => (Gal)4 (GalNAc)1 (Glc)1 (GlcNAc)1 (LFuc)1 (Cer)1. GDP-L-fucose + G00103 <=> GDP + G00104 (R05904, EC 2.4.1.152). Catalysed by 4-galactosyl-N-acetylglucosaminide 3-alpha-L-fucosyltransferase: FUT9 (114209881).
Galactosylgloboside => Monosialylgalactosylgloboside. CMP-N-acetylneuraminate + Galactosylgloboside <=> CMP + Monosialylgalactosylgloboside (R05967, EC 2.4.3.2). Catalysed by beta-galactoside alpha-2,3-sialyltransferase (sialyltransferase 4A): ST3GAL1 (114211147); beta-galactoside alpha-2,3-sialyltransferase (sialyltransferase 4B): ST3GAL2 (114202757).
Monosialylgalactosylgloboside => V3(NeuAc)2-Gb5Cer. Monosialylgalactosylgloboside + CMP-N-acetylneuraminate <=> V3(NeuAc)2-Gb5Cer + CMP (R13175, EC 2.4.3.8). Catalysed by alpha-N-acetylneuraminate alpha-2,8-sialyltransferase (sialyltransferase 8A): ST8SIA1 (114216633).
Galactosylgloboside => Globo-H. GDP-L-fucose + Galactosylgloboside <=> GDP + Globo-H (R05968, EC 2.4.1.69). Catalysed by galactoside 2-L-fucosyltransferase 1/2: FUT2 (114199504), 114199506, FUT1 (114199624).
Globo-H => Globo-A. Globo-H + UDP-N-acetyl-D-galactosamine <=> Globo-A + UDP (R13171, EC 2.4.1.40). Catalysed by histo-blood group ABO system transferase: 114204063, 114204164, 114211218.
Globo-H => Globo-B. Globo-H + UDP-D-galactose <=> Globo-B + UDP (R13172, EC 2.4.1.37). Catalysed by histo-blood group ABO system transferase: 114204063, 114204164, 114211218.
Globoside => Forssman antigen. UDP-N-acetyl-D-galactosamine + Globoside <=> UDP + Forssman antigen (R05965, EC 2.4.1.88). Catalysed by globoside alpha-N-acetylgalactosaminyltransferase: GBGT1.
Forssman antigen => Globoside. H2O + Forssman antigen <=> N-Acetyl-D-galactosamine + Globoside (R05966, EC 3.2.1.49). Catalysed by alpha-N-acetylgalactosaminidase: NAGA (114218390).
Globoside => IV4-alpha-Gal-Gb4Cer. UDP-D-galactose + Globoside <=> UDP + IV4-alpha-Gal-Gb4Cer (R11376, EC 2.4.1.228). Catalysed by lactosylceramide 4-alpha-galactosyltransferase: A4GALT.
IV4-alpha-Gal-Gb4Cer => NORint. UDP-N-acetyl-D-galactosamine + IV4-alpha-Gal-Gb4Cer <=> UDP + NORint (R11379, EC 2.4.1.79). Catalysed by galactosylgalactosylglucosylceramide beta-D-acetylgalactosaminyltransferase: B3GALNT1.
NORint => NOR2 antigen. UDP-D-galactose + NORint <=> UDP + NOR2 antigen (R11377, EC 2.4.1.228). Catalysed by lactosylceramide 4-alpha-galactosyltransferase: A4GALT.

This pathway is Glycosphingolipid biosynthesis - globo and isoglobo series - Eumetopias jubatus (Steller sea lion).
KEGG pathway eju00603
Class: Metabolism > Glycan biosynthesis and metabolism

Modules complete in this genome:
Glycosphingolipid biosynthesis, globo-series, LacCer => Gb4Cer (M00068)
